Organism: Chara braunii

Inferred computationally, by protein orthology, from the curated rice pathway; names of forms and residue numbers follow that pathway's proteins.

Steps in order:

1. 8-amino-7-oxononanoate synthase
Reaction: pimeloyl-CoA + L-Ala -> 7-keto-8-aminopelargonate + CO2 + CoA-SH
Location: cytosol
Enzyme or catalyst: 8-amino-7-oxononanoate synthase, 8-amino-7-oxononanoate synthase activity (EC 2.3.1.47)
Where:
  L-Ala = L-alanine zwitterion
  7-keto-8-aminopelargonate = 8-amino-7-oxononanoic acid
  CoA-SH = coenzyme A(4-)
  8-amino-7-oxononanoate synthase = any of CBR_g21746, Homologues of serine palmitoyltransferase 2 (LOC_OS11G31640.1)
  Homologues of serine palmitoyltransferase 2 (LOC_OS11G31640.1) = any of CBR_g8908, CBR_g54204
Leads to: step 2

2. adenosylmethionine--8-amino-7-oxononanoate aminotransferase
Reaction: 7-keto-8-aminopelargonate + AdoMet -> S-adenosyl-4-methylthio-2-oxobutanoate + 7,8-diaminopelargonate
Location: cytosol
Enzyme or catalyst: adenosylmethionine--8-amino-7-oxononanoate transaminase, S-adenosyl-L-methionine:8-amino-7-oxononanoate transaminase activity (EC 2.6.1.62)
Where:
  AdoMet = S-adenosyl-L-methionine zwitterion
  S-adenosyl-4-methylthio-2-oxobutanoate = S-adenosyl-4-methylthio-2-oxobutanoic acid
  7,8-diaminopelargonate = 7,8-diaminononanoic acid
  adenosylmethionine--8-amino-7-oxononanoate transaminase = any of CBR_g20310, CBR_g34489, CBR_g30689

3. biotin synthase
Reaction: a sulfurated sulfur donor + a sulfur donor + dethiobiotin -> an unsulfurated sulfur acceptor + 9-mercaptodethiobiotin
Location: cytosol
Enzyme or catalyst: CBR_g54828, biotin synthase activity (EC 2.8.1.6)
Leads to: step 4

4. biotin synthase
Reaction: 9-mercaptodethiobiotin -> Btn
Location: cytosol
Enzyme or catalyst: CBR_g54828, biotin synthase activity (EC 2.8.1.6)
Where:
  Btn = biotin

Participating genes (7): CBR_g20310, CBR_g21746, CBR_g30689, CBR_g34489, CBR_g54204, CBR_g54828, CBR_g8908

These steps make up the pathway: Biotin biosynthesis II
Plant Reactome R-CBA-1119610; GO: biotin biosynthetic process (GO:0009102)

Part of: Cofactor biosyntheses